Shewanella xiamenensis HD6416

Carbohydrate-active enzymes of this genome, by CAZy family (locus or protein name [GenBank protein]).
Taxonomy ID: 332186
Lineage: cellular organisms; Bacteria; Pseudomonadati; Pseudomonadota; Gammaproteobacteria; Alteromonadales; Shewanellaceae; Shewanella
Glycoside Hydrolases (GH) in 38 proteins; GlycosylTransferases (GT) in 21 proteins; Carbohydrate Esterases (CE) in 2 proteins; Auxiliary Activitys (AA) in 1 proteins; Carbohydrate-Binding Modules (CBM) in 9 proteins

GH3
  KXJ80_14045 (NagZ) [UWH40418.1]
GH13
  KXJ80_11730 [UWH43851.1]
  KXJ80_11740 [UWH43853.1]
  KXJ80_01650 (GtfA) [UWH42018.1]
  KXJ80_11725 [UWH43850.1]
GH15
  KXJ80_12720 [UWH40180.1]
GH20
  KXJ80_07915 [UWH43166.1]
GH23
  KXJ80_14135 [UWH40436.1]
  KXJ80_02765 [UWH42223.1]
  KXJ80_08845 (MltF) [UWH43333.1]
GH23+CBM50+CBM50
  KXJ80_05615 [UWH42735.1]
GH23+CBM50+CBM50+CBM50
  KXJ80_13770 [UWH40368.1]
GH24
  KXJ80_06260 [UWH42859.1]
  KXJ80_10375 [UWH43603.1]
GH43
  KXJ80_13265 [UWH40280.1]
  KXJ80_13285 [UWH40284.1]
  KXJ80_13240 [UWH40276.1]
  KXJ80_13200 [UWH40268.1]
  KXJ80_13245 [UWH40277.1]
GH43+CBM13
  KXJ80_13270 [UWH40281.1]
GH57
  KXJ80_08960 [UWH43355.1]
GH73
  KXJ80_09085 (FlgJ) [UWH43378.1]
GH77
  KXJ80_17030 (MalQ) [UWH40952.1]
GH97
  KXJ80_12755 [UWH40187.1]
GH103
  KXJ80_14775 [UWH44007.1]
  KXJ80_18355 (MltB) [UWH41183.1]
GH109
  KXJ80_01010 (fragment) [UWH39912.1]
  KXJ80_09685 [UWH43472.1]
GH186
  KXJ80_07225 [UWH43041.1]
  KXJ80_12230 [UWH40098.1]
  KXJ80_11495 [UWH43804.1]
GHnc
  KXJ80_13400 [UWH40305.1]
  KXJ80_07705 [UWH43126.1]
  KXJ80_18940 [UWH44063.1]
  KXJ80_18360 [UWH41184.1]
  KXJ80_14560 (MltG) [UWH40512.1]
GT1
  KXJ80_04885 [UWH42600.1]
GT2
  KXJ80_09375 [UWH43430.1]
  KXJ80_04085 [UWH43905.1]
  KXJ80_12235 (MdoH) [UWH40099.1]
  KXJ80_02495 [UWH42172.1]
  KXJ80_08945 [UWH43352.1]
GT4
  KXJ80_02435 [UWH42161.1]
  KXJ80_09380 [UWH43431.1]
  KXJ80_02465 [UWH42167.1]
GT5
  KXJ80_17005 [UWH44034.1]
GT9
  KXJ80_02430 [UWH42160.1]
GT19
  KXJ80_16410 (LpxB) [UWH40836.1]
GT28
  KXJ80_04705 (MurG) [UWH42575.1]
GT30
  KXJ80_02420 (WaaA) [UWH42158.1]
GT35
  KXJ80_17015 [UWH40949.1]
GT51
  KXJ80_03520 [UWH42362.1]
  KXJ80_07085 (MtgA) [UWH43013.1]
  KXJ80_20500 (MrcB) [UWH41582.1]
GT104
  KXJ80_13505 (EarP) [UWH40323.1]
GT119
  KXJ80_18350 (RodA) [UWH41182.1]
  KXJ80_04700 (FtsW) [UWH43918.1]
CE9
  KXJ80_07930 (NagA) [UWH43169.1]
CE11
  KXJ80_04730 (LpxC) [UWH42580.1]
AA10+CBM73
  KXJ80_07325 (GbpA) [UWH43061.1]
CBM48+GH13
  KXJ80_17025 (GlgB) [UWH40951.1]
  KXJ80_17020 (GlgX) [UWH40950.1]
CBM50
  KXJ80_20645 [UWH41611.1]
  KXJ80_01960 [UWH42073.1]
  KXJ80_08185 [UWH43219.1]